Organism: Aquisalibacillus elongatus. Proteins placed by automatic annotation (unreviewed entries).

Sub-pathway: CTP from cytidine
Step 1 of 3: uridine/cytidine kinase (EC 2.7.1.48). Genes: udk (EDC24_0424, A0A3N5BCU7)
  uridine + ATP = UMP + ADP + H(+) [RHEA:16825]
  cytidine + ATP = CMP + ADP + H(+) [RHEA:24674]

Pathway: CTP biosynthesis via salvage pathway (pyrimidine metabolism) in Aquisalibacillus elongatus.
